UDP-alpha-D-xylose biosynthesis in Aspergillus ibericus CBS 121593

Class: Nucleotide-sugar biosynthesis. Proteins placed by automatic annotation (unreviewed entries).

Other members. Genes: BO80DRAFT_479655 (A0A395GTF4)
